# Inositol phosphate metabolism - Colwellia sp. PAMC 21821
KEGG pathway colw00562
Organism: Colwellia sp. PAMC 21821 (Prokaryotes > Bacteria > other Gammaproteobacteria > Colwellia)
Genes are placed on KEGG's reference pathway by orthology. The organism may not use every step.
Class: Metabolism > Carbohydrate metabolism

[Reactions]
* 1D-myo-Inositol 3-phosphate => myo-Inositol. 1D-myo-Inositol 3-phosphate + H2O <=> myo-Inositol + Orthophosphate (R01187, EC 3.1.3.25). Catalysed by myo-inositol-1(or 4)-monophosphatase: A3Q33_03600.
* Inositol 1-phosphate => myo-Inositol. Inositol 1-phosphate + H2O <=> myo-Inositol + Orthophosphate (R01185, EC 3.1.3.25). Catalysed by myo-inositol-1(or 4)-monophosphatase: A3Q33_03600.
* 3-Oxopropanoate => Acetyl-CoA. 3-Oxopropanoate + CoA + NAD+ <=> Acetyl-CoA + CO2 + NADH + H+ (R00705, EC 1.2.1.18, 1.2.1.27). Catalysed by malonate-semialdehyde dehydrogenase (acetylating) / methylmalonate-semialdehyde dehydrogenase: A3Q33_13865.
* 3-Oxopropanoate => Acetyl-CoA. 3-Oxopropanoate + CoA + NADP+ <=> Acetyl-CoA + CO2 + NADPH + H+ (R00706, EC 1.2.1.18). Catalysed by malonate-semialdehyde dehydrogenase (acetylating) / methylmalonate-semialdehyde dehydrogenase: A3Q33_13865.
* Glycerone phosphate => D-Glyceraldehyde 3-phosphate. D-Glyceraldehyde 3-phosphate <=> Glycerone phosphate (R01015, EC 5.3.1.1). Catalysed by triosephosphate isomerase (TIM): A3Q33_00585.
* myo-Inositol 4-phosphate => myo-Inositol. myo-Inositol 4-phosphate + H2O <=> myo-Inositol + Orthophosphate (R01186, EC 3.1.3.25). Catalysed by myo-inositol-1(or 4)-monophosphatase: A3Q33_03600.
